Organism: Oryza glaberrima
Source: OglaberrimaCyc enzyme list, placed on PMN pathways by enzyme name (computationally predicted pathway/genome database)
The source copy stores no step order; order and directions below are inferred from shared metabolites.

Reaction steps:
1. ATP + L-aspartate + ammonium => diphosphate + AMP + L-asparagine + H+ (EC 6.3.1.1)
   enzyme: asparagine synthetase, encoded by ORGLA03G0403600, ORGLA12G0146600, ORGLA08G0176000, ORGLA03G0130300, ORGLA06G0095600, ORGLA12G0205100
2. ATP + L-aspartate + L-glutamine + H2O => AMP + diphosphate + L-asparagine + L-glutamate + H+ (EC 6.3.5.4)
   enzyme: L-aspartate:L-glutamine amido-ligase (AMP-forming), encoded by ORGLA03G0403600, ORGLA12G0146600, ORGLA08G0176000, ORGLA03G0130300, ORGLA06G0095600, ORGLA12G0205100

Genes (6): ORGLA03G0403600, ORGLA12G0146600, ORGLA08G0176000, ORGLA03G0130300, ORGLA06G0095600, ORGLA12G0205100

The pathway described above is: superpathway of L-asparagine biosynthesis

Identifier: PWY0-1325
Pathway class: L-asparagine Biosynthesis
Sub-pathways: L-asparagine biosynthesis II; L-asparagine biosynthesis I
Evidence in the reference record: computational

Summary (from the reference record of this pathway):
L-asparagine is synthesized in Escherichia coli from L-aspartate by either of two reactions, utilizing either L-glutamine or ammonia as the amino group donor. Both reactions are ATP driven and yield AMP and pyrophosphate.

The first reaction is catalyzed only by asparagine synthetase B, while the second reaction is catalyzed by both asparagine synthetase A and asparagine synthetase B,

Null mutations in both encoding genes, asnA and asnB, result in asparagine auxotrophy, as does a null mutation only in asnB under conditions of ammonia-limited growth. A null mutation only in asnA has no observable phenotype.

The only known role of asparagine in the metabolism of Escherichia coli is as a constituent of protein.

Review: Reitzer, L. (2004) "Biosynthesis of Glutamate, Aspartate, Asparagine, L-Alanine, and D-Alanine." EcoSal 3.6.1.3 [ECOSAL].
